MapMan bin: Protein homeostasis > ubiquitin-proteasome system > ubiquitin-fold protein conjugation > Cullin-based ubiquitylation complexes > CUL4-DDB1 E3 ubiquitin ligase complexes > COP10-DET1 module > E2 conjugating enzyme variant component COP10
Species: Eragrostis curvula
Database: MapMan bin assignment (PLAZA 5.0)
Identifier: 19.2.2.8.3.3.1
Parent bin: Protein homeostasis > ubiquitin-proteasome system > ubiquitin-fold protein conjugation > Cullin-based ubiquitylation complexes > CUL4-DDB1 E3 ubiquitin ligase complexes > COP10-DET1 module

Genes assigned to this bin (2):
- EJB05_11620
- EJB05_11610
